Organism: Eudyptes chrysocome. Proteins placed by automatic annotation (unreviewed entries).

Sub-pathway: lanosterol from farnesyl diphosphate
Step 1 of 3: squalene synthase (EC 2.5.1.21). Genes: FDFT1 (FQV12_0005258, A0A8J4KRR1)
  2 (2E,6E)-farnesyl diphosphate + NADH + H(+) = squalene + 2 diphosphate + NAD(+) [RHEA:32299]
  2 (2E,6E)-farnesyl diphosphate + NADPH + H(+) = squalene + 2 diphosphate + NADP(+) [RHEA:32295]
  presqualene diphosphate + NADPH + H(+) = squalene + diphosphate + NADP(+) [RHEA:22232]
  2 (2E,6E)-farnesyl diphosphate = presqualene diphosphate + diphosphate [RHEA:22672]
  presqualene diphosphate + NADH + H(+) = squalene + diphosphate + NAD(+) [RHEA:22228]
Step 2 of 3: squalene monooxygenase (EC 1.14.14.17). Genes: SQLE (FQV12_0007810, A0A8J4P3N4)
  squalene + reduced [NADPH--hemoprotein reductase] + O2 = (S)-2,3-epoxysqualene + oxidized [NADPH--hemoprotein reductase] + H2O + H(+) [RHEA:25282]

Pathway: lanosterol biosynthesis (terpene metabolism) in Eudyptes chrysocome.
